Pathway: Phenazine biosynthesis - Nocardioides mesophilus
KEGG pathway nmes00405
Organism: Nocardioides mesophilus (Prokaryotes > Bacteria > Actinomycetota > Nocardioides)
Projected from a reference pathway through KEGG orthologs, so not all of it need apply to this organism.
Class: Metabolism > Biosynthesis of other secondary metabolites

Reactions
  Chorismate => 2-Amino-2-deoxyisochorismate. 2-Amino-2-deoxyisochorismate + L-Glutamate <=> Chorismate + L-Glutamine (R08956, EC 2.6.1.86). Catalysed by 2-amino-4-deoxychorismate synthase: H9L09_08155.
  (5S,6S)-6-Amino-5-hydroxycyclohexa-1,3-diene-1-carboxylate <=> (1R,6S)-6-Amino-5-oxocyclohex-2-ene-1-carboxylate (R09707, EC 5.3.3.17). Catalysed by trans-2,3-dihydro-3-hydroxyanthranilate isomerase: H9L09_14380.
  Chorismate => Anthranilate. Chorismate + L-Glutamine <=> Anthranilate + Pyruvate + L-Glutamate (R00986, EC 4.1.3.27). Catalysed by anthranilate synthase component II: H9L09_08150.
